Glycerophospholipid metabolism - Poecilia formosa (Amazon molly)
KEGG pathway pfor00564
Organism: Poecilia formosa (Amazon molly) (Eukaryotes > Animals > Fishes > other Teleostei)
Genes are placed on KEGG's reference pathway by orthology. The organism may not use every step.
Class: Metabolism > Lipid metabolism

Phosphatidylcholine (PC) biosynthesis, choline => PC (module M00090, complete in this genome):
1) Choline => Choline phosphate. ATP + Choline <=> ADP + Choline phosphate (R01021, EC 2.7.1.32). Catalysed by choline/ethanolamine kinase: chkb (103133743), chka (103142460).
2) Choline phosphate => CDP-choline. CTP + Choline phosphate <=> Diphosphate + CDP-choline (R01890, EC 2.7.7.15). Catalysed by choline-phosphate cytidylyltransferase: pcyt1ba (103135224), 103141503, pcyt1aa (103147010).
3) CDP-choline => Phosphatidylcholine. CDP-choline + 1,2-Diacyl-sn-glycerol <=> CMP + Phosphatidylcholine (R01321, EC 2.7.8.2). Catalysed by diacylglycerol cholinephosphotransferase: chpt1 (103156920); choline/ethanolamine phosphotransferase: cept1b (103134697).

Phosphatidylcholine (PC) biosynthesis, PE => PC (module M00091, complete in this genome):
1) Phosphatidylethanolamine => Phosphatidyl-N-methylethanolamine. S-Adenosyl-L-methionine + Phosphatidylethanolamine <=> S-Adenosyl-L-homocysteine + Phosphatidyl-N-methylethanolamine (R02056, EC 2.1.1.17). Catalysed by phosphatidylethanolamine/phosphatidyl-N-methylethanolamine N-methyltransferase: pemt (103143765).
2) Phosphatidyl-N-methylethanolamine => Phosphatidyl-N-dimethylethanolamine. S-Adenosyl-L-methionine + Phosphatidyl-N-methylethanolamine <=> S-Adenosyl-L-homocysteine + Phosphatidyl-N-dimethylethanolamine (R03424, EC 2.1.1.71). Catalysed by phosphatidylethanolamine/phosphatidyl-N-methylethanolamine N-methyltransferase: pemt.
3) Phosphatidyl-N-dimethylethanolamine => Phosphatidylcholine. S-Adenosyl-L-methionine + Phosphatidyl-N-dimethylethanolamine <=> S-Adenosyl-L-homocysteine + Phosphatidylcholine (R01320, EC 2.1.1.71). Catalysed by phosphatidylethanolamine/phosphatidyl-N-methylethanolamine N-methyltransferase: pemt.

Phosphatidylethanolamine (PE) biosynthesis, ethanolamine => PE (module M00092, complete in this genome):
1) Ethanolamine => Ethanolamine phosphate. ATP + Ethanolamine <=> ADP + Ethanolamine phosphate (R01468, EC 2.7.1.82). Catalysed by ethanolamine kinase: etnk2 (103144095), 103147571, etnk1 (103155771); choline/ethanolamine kinase: chkb, chka.
2) Ethanolamine phosphate => CDP-ethanolamine. CTP + Ethanolamine phosphate <=> Diphosphate + CDP-ethanolamine (R02038, EC 2.7.7.14). Catalysed by ethanolamine-phosphate cytidylyltransferase: 103140972, pcyt2 (103150515).
3) CDP-ethanolamine => Phosphatidylethanolamine. CDP-ethanolamine + 1,2-Diacyl-sn-glycerol <=> CMP + Phosphatidylethanolamine (R02057, EC 2.7.8.1). Catalysed by ethanolaminephosphotransferase: selenoi (103131253); choline/ethanolamine phosphotransferase: cept1b.

Phosphatidylethanolamine (PE) biosynthesis, PA => PS => PE (module M00093, partly present):
1) Phosphatidate => CDP-diacylglycerol. CTP + Phosphatidate <=> Diphosphate + CDP-diacylglycerol (R01799, EC 2.7.7.41). Catalysed by phosphatidate cytidylyltransferase: cds1 (103134889), cds2 (103146717).
2) CDP-diacylglycerol => Phosphatidylserine. Reaction R01800. No gene is listed for this step.
3) Phosphatidylserine => Phosphatidylethanolamine. Phosphatidylserine <=> Phosphatidylethanolamine + CO2 (R02055, EC 4.1.1.65). Catalysed by phosphatidylserine decarboxylase: pisd (103130346).

Further reactions:
  Choline => Acetylcholine. Acetyl-CoA + Choline <=> CoA + Acetylcholine (R01023, EC 2.3.1.6). Catalysed by choline O-acetyltransferase: chatb (103142275), chata (103147747).
  Acetylcholine => Choline. Acetylcholine + H2O <=> Choline + Acetate (R01026, EC 3.1.1.7). Catalysed by acetylcholinesterase: ache (103148856).
  Choline phosphate => Choline. Choline phosphate + H2O <=> Choline + Orthophosphate (R06871, EC 3.1.3.75). Catalysed by phosphoethanolamine/phosphocholine phosphatase: phospho1 (103142150), 103153392.
  Phosphatidylcholine => Phosphatidate. Phosphatidylcholine + H2O <=> Phosphatidate + Choline (R01310, EC 3.1.4.4). Catalysed by phospholipase D1/2: 103130056, pld2 (103145637), pld1a (103146532); phospholipase D3/4: pld4 (103136093), pld3 (103138294), pld7 (103149300).
  Phosphatidate => 1,2-Diacyl-sn-glycerol. Phosphatidate + H2O <=> 1,2-Diacyl-sn-glycerol + Orthophosphate (R02239, EC 3.1.3.4). Catalysed by phospholipid phosphatase: plpp3 (103137069), 103140044, 103141771, plpp2b (103142604), plpp1a (103142701), plpp2a (103146572), ppap2d (103152002), 103154151; phosphatidate phosphatase LPIN: lpin2 (103135687), 103139536, lpin1a (103142830), lpin1b (103144111), 103149806; diacylglycerol diphosphate phosphatase / phosphatidate phosphatase: plpp5 (103145845), 103148980, 103149022.
  1,2-Diacyl-sn-glycerol => Phosphatidate. ATP + 1,2-Diacyl-sn-glycerol <=> ADP + Phosphatidate (R02240, EC 2.7.1.107). Catalysed by diacylglycerol kinase (ATP): dgki (103129400), dgkq (103131210), dgke (103133098), dgkaa (103139133), dgkab (103144295), si:dkey-172j4.3 (103144646), dgkzb (103148623), dgkg (103149904), dgkb (103150302), dgkd (103152963), 103156580, 103156582.
  Phosphatidylcholine => 1-Acyl-sn-glycero-3-phosphocholine. Phosphatidylcholine + H2O <=> 1-Acyl-sn-glycero-3-phosphocholine + Fatty acid (R01315, EC 3.1.1.4). Catalysed by secretory phospholipase A2: 103133329, pla2g12b (103134127), 103141376, pla2g1b (103141377), pla2g10 (103143796), pla2g12a (103143911), 103144577, 103146324, proca1 (103148529), pla2g3 (103155573); phospholipase B1, membrane-associated: 103135184, plb1 (103154957); cytosolic phospholipase A2: pla2g4ab (103137254), pla2g4c (103149264); calcium-independent phospholipase A2: pla2g6 (103154831); HRAS-like suppressor 3: 103132139, 103134901, 103136891, 103149421.
  1-Acyl-sn-glycero-3-phosphocholine => Phosphatidylcholine. Acyl-CoA + 1-Acyl-sn-glycero-3-phosphocholine <=> CoA + Phosphatidylcholine (R01318, EC 2.3.1.23). Catalysed by lysophosphatidylcholine acyltransferase / lyso-PAF acetyltransferase: lpcat2 (103138102), lpcat1 (103146032), lpcat1 (103150082); lysophospholipid acyltransferase: lpcat4 (103144630); lysophospholipid acyltransferase 5: lpcat3 (103136761).
  Phosphatidylcholine => 2-Acyl-sn-glycero-3-phosphocholine. Phosphatidylcholine + H2O <=> 2-Acyl-sn-glycero-3-phosphocholine + Fatty acid (R01316, EC 3.1.1.32). Catalysed by HRAS-like suppressor 3: 103132139, 103134901, 103136891, 103149421.
  Phosphatidylcholine => 1-Acyl-sn-glycero-3-phosphocholine. Phosphatidylcholine + Sterol <=> 1-Acyl-sn-glycero-3-phosphocholine + Steryl ester (R02114, EC 2.3.1.43). Catalysed by lecithin-cholesterol acyltransferase: lcat (103142508).
  1-Acyl-sn-glycero-3-phosphocholine => sn-Glycero-3-phosphocholine. 1-Acyl-sn-glycero-3-phosphocholine + H2O <=> sn-Glycero-3-phosphocholine + Fatty acid (R02746, EC 3.1.1.5). Catalysed by lysophospholipase I: lypla1 (103149797); lysophospholipase III: 103142507, pla2g15 (103142527); phospholipase B1, membrane-associated: 103135184, plb1; lysophospholipid hydrolase: pnpla7b (103141911), pnpla7a (103147649), pnpla6 (103148729).
  sn-Glycero-3-phosphocholine => sn-Glycerol 3-phosphate + Choline. sn-Glycero-3-phosphocholine + H2O <=> Choline + sn-Glycerol 3-phosphate (R01030, EC 3.1.4.2). Catalysed by glycerophosphocholine phosphodiesterase GPCPD1: gpcpd1 (103148039).
  sn-Glycerol 3-phosphate <=> Glycerone phosphate. sn-Glycerol 3-phosphate + NAD+ <=> Glycerone phosphate + NADH + H+ (R00842, EC 1.1.1.8). Catalysed by glycerol-3-phosphate dehydrogenase (NAD+): gpd1 (103134553), 103139187, 103147818.
  Glycerone phosphate => Acylglycerone phosphate. Acyl-CoA + Glycerone phosphate <=> CoA + Acylglycerone phosphate (R01013, EC 2.3.1.42). Catalysed by glyceronephosphate O-acyltransferase: gnpat2 (103144110), gnpat (103155836).
  1-Acyl-sn-glycerol 3-phosphate => Phosphatidate. Phosphatidate + CoA <=> 1-Acyl-sn-glycerol 3-phosphate + Acyl-CoA (R02241, EC 2.3.1.51). Catalysed by lysophosphatidate acyltransferase: agpat2 (103135897); lysocardiolipin and lysophospholipid acyltransferase: lclat1 (103154934); lysophospholipid acyltransferase 1/2: mboat2b (103130577), mboat1 (103136998), mboat2a (103147272); lysophosphatidic acid acyltransferase / lysophosphatidylinositol acyltransferase: agpat4 (103134095), agpat3 (103141504); lysophosphatidiate acyltransferase: agpat5 (103134062).
  sn-Glycerol 3-phosphate => 1-Acyl-sn-glycerol 3-phosphate. sn-Glycerol 3-phosphate + Acyl-CoA <=> 1-Acyl-sn-glycerol 3-phosphate + CoA (R00851, EC 2.3.1.15). Catalysed by glycerol-3-phosphate O-acyltransferase 1/2: gpat2 (103145862), gpam (103155711); glycerol-3-phosphate O-acyltransferase 3/4: agpat9l (103145885), gpat4 (103146101), gpat4 (103150246), gpat3 (103153217).
  CDP-glycerol => sn-Glycerol 3-phosphate. CDP-glycerol + H2O <=> CMP + sn-Glycerol 3-phosphate (R00855, EC 3.6.1.16). Catalysed by manganese-dependent ADP-ribose/CDP-alcohol diphosphatase: adprm (103144496).
  Phosphatidylcholine => Phosphatidylserine. Phosphatidylcholine + L-Serine <=> Phosphatidylserine + Choline (R07377). Catalysed by phosphatidylserine synthase 1: ptdss1b (103135123), ptdss1a (103152258).
  Phosphatidylserine => 2-Acyl-sn-glycero-3-phosphoserine. Phosphatidylserine + H2O <=> 2-Acyl-sn-glycero-3-phosphoserine + Fatty acid (R04034, EC 3.1.1.111, 3.1.1.32). Catalysed by phosphatidylserine sn-1 acylhydrolase: pla1a (103152153); HRAS-like suppressor 3: 103132139, 103134901, 103136891, 103149421.
  2-Acyl-sn-glycero-3-phosphocholine => sn-Glycero-3-phosphocholine. 2-Acyl-sn-glycero-3-phosphocholine + H2O <=> sn-Glycero-3-phosphocholine + Fatty acid (R02747, EC 3.1.1.5). Catalysed by lysophospholipase II: lypla2 (103143453); phospholipase B1, membrane-associated: 103135184, plb1; lysophospholipid hydrolase: pnpla7b, pnpla7a, pnpla6.
  Phosphatidylethanolamine => Phosphatidate. Phosphatidylethanolamine + H2O <=> Ethanolamine + Phosphatidate (R02051, EC 3.1.4.4). Catalysed by phospholipase D1/2: 103130056, pld2, pld1a; phospholipase D3/4: pld4, pld3, pld7.
  Phosphatidylethanolamine => Ethanolamine phosphate + 1,2-Diacyl-sn-glycerol. Phosphatidylethanolamine + H2O <=> 1,2-Diacyl-sn-glycerol + Ethanolamine phosphate (R02052, EC 3.1.4.62). Catalysed by sphingomyelin synthase / ceramide phosphoethanolamine synthase / phosphatidylethanolamine phospholipase C: sgms1a (103133524), sgms2a (103143902), 103149064; ceramide phosphoethanolamine synthase / phosphatidylethanolamine phospholipase C: 103134058, samd8b (103142320).
  Ethanolamine phosphate => Acetaldehyde. Ethanolamine phosphate + H2O <=> Acetaldehyde + Ammonia + Orthophosphate (R00748, EC 4.2.3.2). Catalysed by ethanolamine-phosphate phospho-lyase: etnppl (103143400).
  Ethanolamine phosphate => N-Methylethanolamine phosphate. S-Adenosyl-L-methionine + Ethanolamine phosphate <=> S-Adenosyl-L-homocysteine + N-Methylethanolamine phosphate (R02037, EC 2.1.1.103). Catalysed by phosphoethanolamine N-methyltransferase: pmt (103136915).
  N-Methylethanolamine phosphate => Phosphodimethylethanolamine. S-Adenosyl-L-methionine + N-Methylethanolamine phosphate <=> S-Adenosyl-L-homocysteine + Phosphodimethylethanolamine (R06868, EC 2.1.1.103). Catalysed by phosphoethanolamine N-methyltransferase: pmt.
  Phosphodimethylethanolamine => Choline phosphate. S-Adenosyl-L-methionine + Phosphodimethylethanolamine <=> S-Adenosyl-L-homocysteine + Choline phosphate (R06869, EC 2.1.1.103). Catalysed by phosphoethanolamine N-methyltransferase: pmt.
  Ethanolamine phosphate => Ethanolamine. Ethanolamine phosphate + H2O <=> Ethanolamine + Orthophosphate (R06870, EC 3.1.3.75). Catalysed by phosphoethanolamine/phosphocholine phosphatase: phospho1, 103153392.
  Phosphatidylethanolamine => 1-Acyl-sn-glycero-3-phosphoethanolamine. Phosphatidylethanolamine + H2O <=> 1-Acyl-sn-glycero-3-phosphoethanolamine + Fatty acid (R02053, EC 3.1.1.4). Catalysed by secretory phospholipase A2: 103133329, pla2g12b, 103141376, pla2g1b, pla2g10, pla2g12a, 103144577, 103146324, proca1, pla2g3; phospholipase B1, membrane-associated: 103135184, plb1; cytosolic phospholipase A2: pla2g4ab, pla2g4c; calcium-independent phospholipase A2: pla2g6; HRAS-like suppressor 3: 103132139, 103134901, 103136891, 103149421.
  1-Acyl-sn-glycero-3-phosphoethanolamine => sn-Glycero-3-phosphoethanolamine. 1-Acyl-sn-glycero-3-phosphoethanolamine + H2O <=> Fatty acid + sn-Glycero-3-phosphoethanolamine (R03416, EC 3.1.1.5). Catalysed by lysophospholipase I: lypla1; phospholipase B1, membrane-associated: 103135184, plb1; lysophospholipid hydrolase: pnpla7b, pnpla7a, pnpla6.
  sn-Glycero-3-phosphoethanolamine => Ethanolamine + sn-Glycerol 3-phosphate. sn-Glycero-3-phosphoethanolamine + H2O <=> Ethanolamine + sn-Glycerol 3-phosphate (R01470, EC 3.1.4.2). Catalysed by glycerophosphocholine phosphodiesterase GPCPD1: gpcpd1.
  1-Acyl-sn-glycero-3-phosphoethanolamine => Phosphatidylethanolamine. Phosphatidylethanolamine + CoA <=> 1-Acyl-sn-glycero-3-phosphoethanolamine + Acyl-CoA (R04480, EC 2.3.1.23). Catalysed by lysophospholipid acyltransferase: lpcat4; lysophospholipid acyltransferase 5: lpcat3; lysophospholipid acyltransferase 1/2: mboat2b, mboat1, mboat2a.
  Phosphatidylethanolamine => 2-Acyl-sn-glycero-3-phosphoethanolamine. Phosphatidylethanolamine + H2O <=> 2-Acyl-sn-glycero-3-phosphoethanolamine + Fatty acid (R02054, EC 3.1.1.32). Catalysed by HRAS-like suppressor 3: 103132139, 103134901, 103136891, 103149421.
  2-Acyl-sn-glycero-3-phosphoethanolamine => sn-Glycero-3-phosphoethanolamine. 2-Acyl-sn-glycero-3-phosphoethanolamine + H2O <=> Fatty acid + sn-Glycero-3-phosphoethanolamine (R03417, EC 3.1.1.5). Catalysed by lysophospholipase II: lypla2; phospholipase B1, membrane-associated: 103135184, plb1; lysophospholipid hydrolase: pnpla7b, pnpla7a, pnpla6.
  Phosphatidylethanolamine => Phosphatidylserine. Phosphatidylethanolamine + L-Serine <=> Phosphatidylserine + Ethanolamine (R07376, EC 2.7.8.29). Catalysed by phosphatidylserine synthase 2: ptdss2 (103134501).
  CDP-diacylglycerol => Phosphatidylglycerophosphate. CDP-diacylglycerol + sn-Glycerol 3-phosphate <=> CMP + Phosphatidylglycerophosphate (R01801, EC 2.7.8.5). Catalysed by CDP-diacylglycerol---glycerol-3-phosphate 3-phosphatidyltransferase: pgs1 (103145154).
  CDP-diacylglycerol + Phosphatidylglycerol => Cardiolipin. Phosphatidylglycerol + CDP-diacylglycerol <=> Cardiolipin + CMP (R02030, EC 2.7.8.41). Catalysed by cardiolipin synthase (CMP-forming): crls1 (103150345).
  Monolysocardiolipin => Cardiolipin. Acyl-CoA + Monolysocardiolipin <=> CoA + Cardiolipin (R09037, EC 2.3.1.-). Catalysed by monolysocardiolipin acyltransferase: tafazzin (103153464); lysocardiolipin and lysophospholipid acyltransferase: lclat1.
  CDP-diacylglycerol => 1-Phosphatidyl-D-myo-inositol. CDP-diacylglycerol + myo-Inositol <=> CMP + 1-Phosphatidyl-D-myo-inositol (R01802, EC 2.7.8.11). Catalysed by CDP-diacylglycerol--inositol 3-phosphatidyltransferase: cdipt (103132023).
  1-Acylglycerophosphoinositol => 1-Phosphatidyl-D-myo-inositol. Acyl-CoA + 1-Acylglycerophosphoinositol <=> CoA + 1-Phosphatidyl-D-myo-inositol (R09034, EC 2.3.1.-). Catalysed by lysocardiolipin and lysophospholipid acyltransferase: lclat1; lysophospholipid acyltransferase 7: mboat7 (103136648); lysophosphatidic acid acyltransferase / lysophosphatidylinositol acyltransferase: agpat4, agpat3.
  1-Acyl-sn-glycero-3-phosphoserine => Phosphatidylserine. Acyl-CoA + 1-Acyl-sn-glycero-3-phosphoserine <=> CoA + Phosphatidylserine (R09035, EC 2.3.1.-). Catalysed by lysophospholipid acyltransferase: lpcat4; lysophospholipid acyltransferase 5: lpcat3; lysophospholipid acyltransferase 1/2: mboat2b, mboat1, mboat2a.
  1-Acyl-sn-glycero-3-phosphoglycerol => Phosphatidylglycerol. Acyl-CoA + 1-Acyl-sn-glycero-3-phosphoglycerol <=> CoA + Phosphatidylglycerol (R09036, EC 2.3.1.-). Catalysed by lysophosphatidylcholine acyltransferase / lyso-PAF acetyltransferase: lpcat2, lpcat1; lysophospholipid acyltransferase: lpcat4; lysocardiolipin and lysophospholipid acyltransferase: lclat1; lysophosphatidylglycerol acyltransferase 1: lpgat1 (103133880).

Compounds on the reference map, across all species:
Acyl-CoA; L-Serine; Acetaldehyde; sn-Glycerol 3-phosphate; Glycerone phosphate; Choline; Phosphatidylcholine; Ethanolamine; CDP-diacylglycerol; CDP-choline; Phosphatidylglycerol; Ethanolamine phosphate; Phosphatidylethanolamine; Phosphatidate; CDP-glycerol; CDP-ethanolamine; Choline phosphate; sn-Glycerol 1-phosphate; 1,2-Diacyl-sn-glycerol; sn-Glycero-3-phosphocholine; 1-Acyl-sn-glycerol 3-phosphate; 1-Phosphatidyl-D-myo-inositol; N-Methylethanolamine phosphate; sn-Glycero-3-phosphoethanolamine; Phosphatidyl-N-methylethanolamine; Acetylcholine; Phosphatidylserine; Acylglycerone phosphate; 1-Acylglycerophosphoinositol; L-Serine-phosphoethanolamine; Phosphatidylglycerophosphate; 2-Acyl-sn-glycerol 3-phosphate; 1-Acyl-sn-glycero-3-phosphocholine; 2-Acyl-sn-glycero-3-phosphocholine; Phosphatidyl-N-dimethylethanolamine; 1-Acyl-sn-glycero-3-phosphoethanolamine; 3-(O-Geranylgeranyl)-sn-glycerol 1-phosphate; 2,3-Bis-(O-geranylgeranyl)-sn-glycerol 1-phosphate; 2-Acyl-sn-glycero-3-phosphoethanolamine; 2-Acyl-sn-glycero-3-phosphoserine; Aminoacyl-phosphatidylglycerol; Cardiolipin; Triethanolamine; Diethanolamine; Phosphodimethylethanolamine; CDP-2,3-bis-(O-geranylgeranyl)-sn-glycerol; 1-Acyl-sn-glycero-3-phosphoserine; 1-Acyl-sn-glycero-3-phosphoglycerol; Monolysocardiolipin; Diacylglycerylhomoserine; Diacylglyceryl-N,N,N-trimethylhomoserine; 2,3-Bis-(O-geranylgeranyl)-sn-glycero-1-phospho-L-serine; 2,3-Bis-(O-phytanyl)-sn-glycerol 1-phosphate; Heptaprenylglyceryl phosphate; Heptaprenylglycerol; Diacetylheptaprenylglycerol

Modules complete in this genome:
  Phosphatidylcholine (PC) biosynthesis, choline => PC (M00090)
  Phosphatidylcholine (PC) biosynthesis, PE => PC (M00091)
  Phosphatidylethanolamine (PE) biosynthesis, ethanolamine => PE (M00092)

Related pathways:
  Glycolysis / Gluconeogenesis; Glycine, serine and threonine metabolism; Glycerolipid metabolism; Inositol phosphate metabolism; Glycosylphosphatidylinositol (GPI)-anchor biosynthesis; Ether lipid metabolism; Pyruvate metabolism
